Organism: Halomonas cerina. Proteins placed by automatic annotation (unreviewed entries).

Sub-pathway: (R)-lactate from methylglyoxal
Step 1 of 2: lactoylglutathione lyase (EC 4.4.1.5). Genes: FHR94_001637 (A0A839VCI7)
  (R)-S-lactoylglutathione = methylglyoxal + glutathione [RHEA:19069]
Step 2 of 2: hydroxyacylglutathione hydrolase (EC 3.1.2.6). Genes: gloB (FHR94_000279, A0A839V1J6)
  an S-(2-hydroxyacyl)glutathione + H2O = a 2-hydroxy carboxylate + glutathione + H(+) [RHEA:21864]

Pathway: methylglyoxal degradation (secondary metabolite metabolism) in Halomonas cerina.
